Phospholipid metabolism in Verticiella sediminum

Class: Lipid metabolism. Proteins placed by automatic annotation (unreviewed entries).

Member: acyl phosphate:glycerol-3-phosphate acyltransferase (EC 2.3.1.275). Genes: plsY (FOZ76_19260, A0A556ADT2)
  an acyl phosphate + sn-glycerol 3-phosphate = a 1-acyl-sn-glycero-3-phosphate + phosphate [RHEA:34075]
Member: phosphate acyltransferase (EC 2.3.1.274). Genes: plsX (FOZ76_10145, A0A556AS37)
  a fatty acyl-[ACP] + phosphate = an acyl phosphate + holo-[ACP] [RHEA:42292]
